Glutathione biosynthesis in Simplicispira hankyongi

Class: Sulfur metabolism. Proteins placed by automatic annotation (unreviewed entries).

Sub-pathway: glutathione from L-cysteine and L-glutamate
Step 1 of 2: glutamate--cysteine ligase (EC 6.3.2.2). Genes: gshA (D3F03_07310, A0A398C4Z7)
  L-cysteine + L-glutamate + ATP = gamma-L-glutamyl-L-cysteine + ADP + phosphate + H(+) [RHEA:13285]
Step 2 of 2: glutathione synthase (EC 6.3.2.3). Genes: gshB (D3F03_13265, A0A398CDR9)
  gamma-L-glutamyl-L-cysteine + glycine + ATP = glutathione + ADP + phosphate + H(+) [RHEA:13557]
